Organism: Lichenicola cladoniae. Proteins placed by automatic annotation (unreviewed entries).

Other members. Genes: HN018_01790 (A0A6M8HL40)

Pathway: nitrate reduction (assimilation) (nitrogen metabolism) in Lichenicola cladoniae.
